A KEGG organism pathway
Organism: Paenibacillus tundrae (Prokaryotes > Bacteria > Bacilli > Paenibacillus)
The steps and any description are KEGG's general ones. This genome's genes are matched to them by orthology.
Only part of this genome's gene assignments is listed here.

Genes:
- V6W81_27460: GTP cyclohydrolase II [K01497; EC 3.5.4.25]
- trpE (V6W81_18520): anthranilate synthase component I [K01657; EC 4.1.3.27]
- V6W81_13580: ABC transporter substrate-binding protein [K02035]
- secA2 (V6W81_10800): preprotein translocase subunit SecA [K03070; EC 7.4.2.8]
- secA (V6W81_26100): preprotein translocase subunit SecA [K03070; EC 7.4.2.8]
- secE (V6W81_25715): preprotein translocase subunit SecE [K03073]
- secG (V6W81_00950): preprotein translocase subunit SecG [K03075]
- secY (V6W81_25540): preprotein translocase subunit SecY [K03076]
- ffh (V6W81_10905): signal recognition particle subunit SRP54 [K03106; EC 3.6.5.4]
- ftsY (V6W81_10890): fused signal recognition particle receptor [K03110]
- yidC (V6W81_12790): membrane protein insertase YidC [K03217]
- hfq (V6W81_17530): host factor-I protein [K03666]
- spo0A (V6W81_19005): two-component system, response regulator, stage 0 sporulation protein A [K07699]
- V6W81_14875: dipeptide/oligopeptide/nickel ABC transporter ATP-binding protein [K10823]
- ribD (V6W81_18810): diaminohydroxyphosphoribosylaminopyrimidine deaminase / 5-amino-6-(5-phosphoribosylamino)uracil reductase [K11752; EC 3.5.4.26, 1.1.1.193]
- secD (V6W81_22620): SecD/SecF fusion protein [K12257]

This pathway is Quorum sensing - Paenibacillus tundrae.
KEGG pathway ptun02024
Class: Cellular Processes > Cellular community - prokaryotes
